Phospholipid metabolism in Nocardia panacis

Class: Lipid metabolism. Proteins placed by automatic annotation (unreviewed entries).

Other members. Genes: D5S18_20000 (A0A3A4JUP8), pgsA (D5S18_14815, A0A3A4KIQ2)
